MapMan bin: Lipid metabolism > lipid A biosynthesis > tetra-acyl-disaccharide kinase (LpxK)
Species: Digitaria exilis
Database: MapMan bin assignment (PLAZA 5.0)
Identifier: 5.6.5
Parent bin: Lipid metabolism > lipid A biosynthesis

Genes assigned to this bin (2):
- Dexi3A01G0034180
- Dexi3B01G0035880
